Organism: Kushneria sinocarnis. Proteins placed by automatic annotation (unreviewed entries).

Member: N-acylneuraminate cytidylyltransferase (EC 2.7.7.43). Genes: kdsB (C7446_1451, A0A420WX07)
  an N-acylneuraminate + CTP = a CMP-N-acyl-beta-neuraminate + diphosphate [RHEA:11344]

Pathway: N-acetylneuraminate metabolism (amino-sugar metabolism) in Kushneria sinocarnis.
